Organism: Tarenaya hassleriana
Source: MapMan bin assignment (PLAZA 5.0)

Genes assigned to this bin (26):
THA.LOC104798388 THA.LOC104800544 THA.LOC104802496 THA.LOC104805004 THA.LOC104805367 THA.LOC104805430 THA.LOC104806743 THA.LOC104808151 THA.LOC104808805 THA.LOC104810827 THA.LOC104811144 THA.LOC104811672 THA.LOC104812785 THA.LOC104812793 THA.LOC104813451 THA.LOC104815419 THA.LOC104815590 THA.LOC104817190 THA.LOC104817711 THA.LOC104818125 THA.LOC104820672 THA.LOC104821662 THA.LOC104822765 THA.LOC104823228 THA.LOC104823487
THA.LOC104826389

MapMan bin: Protein modification > phosphorylation > AGC protein kinase superfamily > protein kinase (AGC-VIII)
Identifier: 18.4.6.5
Parent bin: Protein modification > phosphorylation > AGC protein kinase superfamily
